Fatty Acid Oxidation (Palmitate) (SMP0497406)

Organism: Methylibium sp. Pch-M
Category: Metabolite Pathway / Metabolic
Propagated by homology from SMP0001039

Description:
Fatty acid oxidation is also known as beta-oxidation. Fatty acids are an important energy source because they are anhydrous and can be reduced. Fatty acids are good sources of energy as they yield more energy than carbohydrates. The fatty acid oxidation pathway degrades fatty acids into acetyl-CoA under anaerobic and aerobic conditions. Enzymes of this pathway can process short and long chain fatty acids. The first step in the pathway is the conversion of acyl-CoA to enoyl-CoA. The pathway continues in a cycle, each turn removing two carbon atoms from the input acyl-CoA to produce acetyl-CoA. Each turn also produces NADH.

Reactions among these elements:
1. (2E)-Hexadecenoyl-CoA => Water + 3-Hydroxyhexadecanoyl-CoA; catalyst: enoyl-CoA hydratase
2. 3-Hydroxyhexadecanoyl-CoA + NAD => NADH + Hydrogen Ion + 3-Oxohexadecanoyl-CoA; catalyst: enoyl-CoA hydratase
3. 3-Oxohexadecanoyl-CoA + Coenzyme A => Acetyl-CoA + Tetradecanoyl-CoA ; catalyst: acetyl-CoA C-acyltransferase

Proteins:
Enoyl-CoA Hydratase; AMP-binding protein; acetyl-CoA C-acetyltransferase

Genes in the diagram:
C1M51_12100, C1M51_10940, C1M51_18280, C1M51_11210, C1M51_18690

Compounds and other labels in the diagram:
(2E)-Hexadecenoyl-CoA; 3-Hydroxyhexadecanoyl-CoA; 3-Oxohexadecanoyl-CoA; Acetyl-CoA; Adenosine monophosphate; Adenosine triphosphate; an oxidized electron-transfer flavoprotein ; Coenzyme A; Fatty acid; Hydrogen Ion; NAD; NADH; Palmitic acid; Reduced electron-transfer flavoprotein; Tetradecanoyl-CoA ; Water